TCA Cycle (SMP0646084, PW686429)

Organism: Desulfovibrio desulfuricans subsp. desulfuricans str. ATCC 27774
Category: Metabolite Pathway / Metabolic
Propagated by homology from SMP0000802

Summary
The citric acid cycle (also named tricarboxylic acid (TCA) cycle or the Krebs cycle), is a collection of 9 enzyme-catalyzed chemical reactions that occur in all living cells undergoing aerobic respiration. The citric acid cycle itself was officially identified in 1937 by Hans Adolf Krebs, who received the Nobel Prize for this discovery in 1953. In eukaryotes, the citric acid cycle occurs in the mitochondria. In prokaryotes, the TCA cycle occurs in the cytoplasm. The TCA cycle starts with acetyl-CoA, which is the “fuel†for the entire cycle. This important molecule comes from the breakdown of glycogen (a stored form of glucose), fats, and many amino acids. At beginning, acetyl-CoA first transfers its 2-carbon acetyl group to the 4-carbon acceptor compound called oxaloacetate to form the 6-carbon compound (citrate) for which the cycle is named. The resulting citrate will have numbers of chemical transformations, whereby it loses one carboxyl group (leading to the 5-carbon compound called alpha-ketoglutarate) and then a second carboxyl group (leading to the 4-carbon compound called succinate). Succinate molecule is further oxidized to fumarate, then malate and finally oxaloacetate. The regeneration of the 4-carbon oxaloacetate, allows the TCA cycle to continue. Oxidation step generates energy that is transferring energy-rich electrons for NAD+ to form NADH in TCA cycle. Each acetyl group will generate 3 NADH in TCA cycle.

Reactions among these elements
1. Oxalacetic acid => Citric acid

Compounds and other labels in the diagram
2Fe-2S; 3Fe-4S iron-sulfur cluster; 4Fe-4S; Acetyl-CoA; Adenosine diphosphate; Adenosine triphosphate; Aspartate; Carbon dioxide; cis-Aconitic acid; Citric acid; Coenzyme A; D-threo-Isocitric acid; FAD; ferroheme b; Fumaric acid; Hydrogen Ion; Hydroquinone; L-Malic acid; NAD; NADH; NADP; NADPH; Ornithine; Oxalacetic acid; Oxoglutaric acid; Phosphate; Quinone; Succinic acid; Succinyl-CoA; Ubiquinol-1; Ubiquinone-1; Water